MapMan bin: RNA processing > RNA 5'-end capping > CBP80-CBP20 mRNA Cap-Binding complex (CBC) > component CBP80
Species: Secale cereale
Database: MapMan bin assignment (PLAZA 5.0)
Identifier: 16.1.3.1
Parent bin: RNA processing > RNA 5'-end capping > CBP80-CBP20 mRNA Cap-Binding complex (CBC)

Genes assigned to this bin (1):
- GWHGASIY019657
